Organism: Fictibacillus macauensis ZFHKF-1. Proteins placed by automatic annotation (unreviewed entries).

Member: acyl phosphate:glycerol-3-phosphate acyltransferase (EC 2.3.1.275). Genes: plsY (A374_03364, I8AL39), plsY (A374_04549, I8AMB0)
  an acyl phosphate + sn-glycerol 3-phosphate = a 1-acyl-sn-glycero-3-phosphate + phosphate [RHEA:34075]
Member: phosphate acyltransferase (EC 2.3.1.274). Genes: plsX (A374_12150, I8UDS5)
  a fatty acyl-[ACP] + phosphate = an acyl phosphate + holo-[ACP] [RHEA:42292]

Pathway: phospholipid metabolism (lipid metabolism) in Fictibacillus macauensis ZFHKF-1.
